# Chromatin organisation > post-translational histone modification > histone deacetylation > HD1 histone deacetylase family > class-I histone deacetylase activities > SNL-HDA19 histone deacetylase complex

Organism: Chara braunii
Source: MapMan bin assignment (PLAZA 5.0)

Chromatin organisation > post-translational histone modification > histone deacetylation > HD1 histone deacetylase family > class-I histone deacetylase activities > SNL-HDA19 histone deacetylase complex > deacetylase component HDA19 (1):
CBR_g28514

Chromatin organisation > post-translational histone modification > histone deacetylation > HD1 histone deacetylase family > class-I histone deacetylase activities > SNL-HDA19 histone deacetylase complex > associated component SAP18 (1):
CBR_g4404

Chromatin organisation > post-translational histone modification > histone deacetylation > HD1 histone deacetylase family > class-I histone deacetylase activities > SNL-HDA19 histone deacetylase complex > associated component SAP30 (1):
CBR_g46221

Chromatin organisation > post-translational histone modification > histone deacetylation > HD1 histone deacetylase family > class-I histone deacetylase activities > SNL-HDA19 histone deacetylase complex > associated component HDC1/Rxt3 (1):
CBR_g645

Identifier: 12.3.2.1.1.2
Parent bin: Chromatin organisation > post-translational histone modification > histone deacetylation > HD1 histone deacetylase family > class-I histone deacetylase activities
Child terms with annotated genes: Chromatin organisation > post-translational histone modification > histone deacetylation > HD1 histone deacetylase family > class-I histone deacetylase activities > SNL-HDA19 histone deacetylase complex > deacetylase component HDA19 (1); Chromatin organisation > post-translational histone modification > histone deacetylation > HD1 histone deacetylase family > class-I histone deacetylase activities > SNL-HDA19 histone deacetylase complex > associated component SAP18 (1); Chromatin organisation > post-translational histone modification > histone deacetylation > HD1 histone deacetylase family > class-I histone deacetylase activities > SNL-HDA19 histone deacetylase complex > associated component SAP30 (1); Chromatin organisation > post-translational histone modification > histone deacetylation > HD1 histone deacetylase family > class-I histone deacetylase activities > SNL-HDA19 histone deacetylase complex > associated component HDC1/Rxt3 (1)
